MapMan bin: Protein homeostasis > ubiquitin-proteasome system > ubiquitin-fold protein conjugation > ubiquitin conjugation (ubiquitylation) > ubiquitin-ligase E3 activities > RING-domain E3 ligase activities > E3 ubiquitin ligase (FLY)
Species: Asparagus officinalis
Database: MapMan bin assignment (PLAZA 5.0)
Identifier: 19.2.2.1.4.3.8
Parent bin: Protein homeostasis > ubiquitin-proteasome system > ubiquitin-fold protein conjugation > ubiquitin conjugation (ubiquitylation) > ubiquitin-ligase E3 activities > RING-domain E3 ligase activities

Genes assigned to this bin (1):
- evm.TU.AsparagusV1_03.1130.V1.1
